Regulon: Phvul.005G095000 targets
Species: Phaseolus vulgaris
Database: PlantRegMap
Method: promoter scan with the factor's binding motif, no further support

Genes with the motif in their promoter (404):
Phvul.008G166700, Phvul.005G183000, Phvul.009G129400, Phvul.011G152600, Phvul.008G166300, Phvul.003G135800, Phvul.006G085500, Phvul.009G047300, Phvul.003G053500, Phvul.010G040700, Phvul.002G052300, Phvul.001G009200, Phvul.002G023600, Phvul.002G320800, Phvul.007G158800, Phvul.004G052900, Phvul.007G164200, Phvul.008G082200, Phvul.001G128200, Phvul.006G137400, Phvul.002G301000, Phvul.008G116800, Phvul.010G086800, Phvul.009G159400, Phvul.007G274200,
Phvul.009G005600, Phvul.003G060500, Phvul.010G005400, Phvul.011G200400, Phvul.007G245700, Phvul.002G016100, Phvul.009G066300, Phvul.004G163200, Phvul.007G037800, Phvul.002G160500, Phvul.009G235900, Phvul.003G203700, Phvul.005G078200, Phvul.001G134500, Phvul.003G210300, Phvul.009G088900, Phvul.011G203900, Phvul.002G006500, Phvul.006G019300, Phvul.011G068800, Phvul.009G243600, Phvul.004G103800, Phvul.001G043300, Phvul.007G161300, Phvul.011G105000,
Phvul.008G191400, Phvul.009G122700, Phvul.006G111600, Phvul.011G059300, Phvul.003G256600, Phvul.005G174300, Phvul.002G026700, Phvul.003G060600, Phvul.004G103400, Phvul.002G151200, Phvul.001G186600, Phvul.005G112100, Phvul.001G045300, Phvul.007G210900, Phvul.011G175200, Phvul.007G021500, Phvul.004G128000, Phvul.001G241600, Phvul.011G207300, Phvul.003G020100, Phvul.009G083900, Phvul.010G004600, Phvul.005G094600, Phvul.006G029700, Phvul.002G193600,
Phvul.001G249100, Phvul.003G097300, Phvul.009G140900, Phvul.009G116100, Phvul.002G268000, Phvul.006G165800, Phvul.001G075400, Phvul.001G090000, Phvul.008G099300, Phvul.008G089100, Phvul.007G078800, Phvul.011G120500, Phvul.006G220500, Phvul.002G082900, Phvul.010G124600, Phvul.007G178200, Phvul.011G121300, Phvul.002G154800, Phvul.002G101900, Phvul.008G151400, Phvul.011G176100, Phvul.007G232800, Phvul.004G019500, Phvul.009G080500, Phvul.002G042200,
Phvul.002G106700, Phvul.011G122600, Phvul.006G168400, Phvul.003G077300, Phvul.001G269000, Phvul.009G013600, Phvul.003G086900, Phvul.004G164100, Phvul.008G231900, Phvul.006G201500, Phvul.009G053400, Phvul.009G032000, Phvul.007G161100, Phvul.002G241200, Phvul.011G002000, Phvul.008G291800, Phvul.003G247400, Phvul.003G160400, Phvul.007G105900, Phvul.009G055200, Phvul.008G151000, Phvul.009G031600, Phvul.009G017900, Phvul.002G252600, Phvul.003G244200,
Phvul.003G234700, Phvul.008G074500, Phvul.010G149600, Phvul.001G194800, Phvul.003G204500, Phvul.003G099400, Phvul.006G142800, Phvul.005G020100, Phvul.003G017000, Phvul.003G175600, Phvul.008G118300, Phvul.002G289700, Phvul.005G103100, Phvul.004G115000, Phvul.002G255000, Phvul.009G202400, Phvul.010G133400, Phvul.006G126300, Phvul.005G103000, Phvul.002G246200, Phvul.003G043900, Phvul.006G130900, Phvul.010G117300, Phvul.001G255700, Phvul.002G099900,
Phvul.009G159700, Phvul.010G051400, Phvul.003G233100, Phvul.008G053600, Phvul.011G182000, Phvul.007G037300, Phvul.001G173300, Phvul.005G042800, Phvul.010G032500, Phvul.004G120900, Phvul.002G178400, Phvul.003G284300, Phvul.002G204400, Phvul.011G012700, Phvul.006G211500, Phvul.003G095900, Phvul.008G268700, Phvul.009G040500, Phvul.010G138300, Phvul.001G262300, Phvul.007G099400, Phvul.009G045200, Phvul.005G013900, Phvul.002G326200, Phvul.010G017300,
Phvul.001G190400, Phvul.005G101800, Phvul.007G031000, Phvul.002G214800, Phvul.011G132400, Phvul.005G158900, Phvul.010G087200, Phvul.003G222200, Phvul.003G110700, Phvul.011G169200, Phvul.010G102900, Phvul.002G163500, Phvul.002G116100, Phvul.002G220200, Phvul.010G060600, Phvul.002G055200, Phvul.009G259600, Phvul.008G139700, Phvul.002G232500, Phvul.009G158800, Phvul.005G049400, Phvul.010G055900, Phvul.011G170400, Phvul.004G142200, Phvul.001G097300,
Phvul.005G020200, Phvul.009G180100, Phvul.006G029800, Phvul.008G151300, Phvul.001G060700, Phvul.004G176900, Phvul.002G065100, Phvul.001G137900, Phvul.011G118000, Phvul.009G081200, Phvul.011G074000, Phvul.004G130900, Phvul.010G071400, Phvul.006G141000, Phvul.010G003300, Phvul.009G207400, Phvul.001G059200, Phvul.001G198100, Phvul.005G034300, Phvul.009G176500, Phvul.009G215100, Phvul.007G024400, Phvul.011G075000, Phvul.010G070500, Phvul.006G172000,
Phvul.007G005100, Phvul.003G020300, Phvul.008G013700, Phvul.001G089300, Phvul.006G187700, Phvul.002G033000, Phvul.004G174900, Phvul.009G104100, Phvul.002G295900, Phvul.005G079500, Phvul.004G111500, Phvul.003G115600, Phvul.011G149100, Phvul.001G113700, Phvul.008G163300, Phvul.010G156200, Phvul.007G114400, Phvul.009G151800, Phvul.009G156300, Phvul.011G067100, Phvul.003G113000, Phvul.004G001300, Phvul.008G116100, Phvul.004G146400, Phvul.011G009800,
Phvul.005G019400, Phvul.011G140600, Phvul.008G151100, Phvul.001G096100, Phvul.002G217700, Phvul.005G177500, Phvul.011G066900, Phvul.011G115000, Phvul.007G087100, Phvul.001G196300, Phvul.009G229500, Phvul.006G114100, Phvul.001G092800, Phvul.002G034000, Phvul.006G002800, Phvul.009G194400, Phvul.011G056900, Phvul.008G010300, Phvul.007G281000, Phvul.003G215600, Phvul.001G104400, Phvul.011G077400, Phvul.011G002800, Phvul.005G142100, Phvul.009G116600,
Phvul.001G081100, Phvul.008G167900, Phvul.001G127400, Phvul.006G208100, Phvul.011G209100, Phvul.001G229500, Phvul.005G154600, Phvul.007G275400, Phvul.006G193600, Phvul.006G205300, Phvul.007G219500, Phvul.001G165300, Phvul.001G226200, Phvul.008G090100, Phvul.011G019700, Phvul.001G097500, Phvul.002G317900, Phvul.010G118900, Phvul.007G224400, Phvul.003G188100, Phvul.004G070800, Phvul.006G220900, Phvul.007G178100, Phvul.006G127600, Phvul.007G233900,
Phvul.004G141700, Phvul.007G098300, Phvul.003G217600, Phvul.001G152300, Phvul.003G202000, Phvul.008G021500, Phvul.011G216700, Phvul.004G162900, Phvul.011G189200, Phvul.011G001900, Phvul.006G092400, Phvul.003G135300, Phvul.003G146800, Phvul.002G030500, Phvul.004G108300, Phvul.002G186500, Phvul.007G191400, Phvul.010G108500, Phvul.009G200300, Phvul.008G035700, Phvul.004G087800, Phvul.010G065700, Phvul.008G258200, Phvul.002G224600, Phvul.003G283100,
Phvul.003G294700, Phvul.003G126800, Phvul.003G001400, Phvul.009G159000, Phvul.004G014500, Phvul.007G137600, Phvul.002G132900, Phvul.009G154400, Phvul.001G077000, Phvul.009G145700, Phvul.002G277500, Phvul.008G186100, Phvul.006G028200, Phvul.005G046500, Phvul.011G060900, Phvul.010G094300, Phvul.007G269200, Phvul.006G003500, Phvul.008G118500, Phvul.003G168900, Phvul.001G243600, Phvul.001G018800, Phvul.010G045200, Phvul.009G026600, Phvul.001G068600,
Phvul.004G147200, Phvul.009G235800, Phvul.006G102200, Phvul.004G176000, Phvul.002G169800, Phvul.003G280400, Phvul.009G157300, Phvul.008G095600, Phvul.006G062200, Phvul.010G090700, Phvul.010G071200, Phvul.001G155700, Phvul.001G187300, Phvul.008G115000, Phvul.007G066500, Phvul.009G219800, Phvul.009G150800, Phvul.010G072600, Phvul.001G002700, Phvul.004G040100, Phvul.001G091800, Phvul.007G036700, Phvul.008G223200, Phvul.001G255900, Phvul.004G040000,
Phvul.007G085900, Phvul.008G237900, Phvul.006G023800, Phvul.011G125000, Phvul.010G131600, Phvul.007G209600, Phvul.002G120600, Phvul.007G272900, Phvul.008G129400, Phvul.002G161700, Phvul.002G318700, Phvul.008G148400, Phvul.006G063000, Phvul.008G089700, Phvul.009G107500, Phvul.006G201300, Phvul.011G105100, Phvul.004G133700, Phvul.001G198700, Phvul.007G232100, Phvul.001G064000, Phvul.008G258300, Phvul.005G184300, Phvul.011G175100, Phvul.006G199000,
Phvul.009G194600, Phvul.003G137500, Phvul.009G222300, Phvul.009G236800
